EMBL GEMs Methylomicrobium agile ATCC 35068: Pyrimidine metabolism
Organism: Methylomicrobium agile ATCC 35068
3 reactions and 2 genes.
The model file names no subsystems; reactions are grouped by the subsystem or pathway that their identifiers have in BiGG, VMH, KEGG or MetaCyc, so a group may be only a fragment of its pathway.

reaction | equation | compartment | EC | gene rule | PMID
DCTPD2: DCTP deaminase | CTP + H+ + H2O -> Ammonium + UTP | cytosol | 3.5.4.13 | WP_005374477.1 | -
NTP7: Nucleoside-triphosphatase (UTP) | H2O + UTP -> H+ + Phosphate + UDP | cytosol | 3.6.1.5 | WP_084675287.1 | -
PYK5: Pyruvate kinase(5) | H+ + IDP + Phosphoenolpyruvate -> ITP + Pyruvate | cytosol | 2.7.1.40 | - | -